A KEGG organism pathway
Organism: Pengzhenrongella sicca (Prokaryotes > Bacteria > Actinomycetota > Pengzhenrongella)
Projected from a reference pathway through KEGG orthologs, so not all of it need apply to this organism.

Reaction sequence 1
1. L-Glutamate => L-Glutamyl 5-phosphate. ATP + L-Glutamate <=> ADP + L-Glutamyl 5-phosphate (R00239, EC 2.7.2.11). Catalysed by glutamate 5-kinase: J4E96_14930.
2. L-Glutamyl 5-phosphate => L-Glutamate 5-semialdehyde. L-Glutamate 5-semialdehyde + Orthophosphate + NADP+ <=> L-Glutamyl 5-phosphate + NADPH + H+ (R03313, EC 1.2.1.41). Catalysed by glutamate-5-semialdehyde dehydrogenase: J4E96_14920.
3. L-Glutamate 5-semialdehyde <=> (S)-1-Pyrroline-5-carboxylate. L-Glutamate 5-semialdehyde <=> (S)-1-Pyrroline-5-carboxylate + H2O (R03314). Non-enzymatic.
4. (S)-1-Pyrroline-5-carboxylate <=> L-Proline. L-Proline + NADP+ <=> (S)-1-Pyrroline-5-carboxylate + NADPH + H+ (R01251, EC 1.5.1.2). Catalysed by pyrroline-5-carboxylate reductase: J4E96_18080.

Reaction sequence 2
1. L-Proline => (S)-1-Pyrroline-5-carboxylate. L-Proline + Quinone <=> (S)-1-Pyrroline-5-carboxylate + Hydroquinone (R01253, EC 1.5.5.2). Catalysed by RHH-type transcriptional regulator, proline utilization regulon repressor / proline dehydrogenase / delta 1-pyrroline-5-carboxylate dehydrogenase: J4E96_04130.
2. (S)-1-Pyrroline-5-carboxylate <=> L-Glutamate 5-semialdehyde. L-Glutamate 5-semialdehyde <=> (S)-1-Pyrroline-5-carboxylate + H2O (R03314). Non-enzymatic.
3. L-Glutamate 5-semialdehyde => L-Glutamate. L-Glutamate 5-semialdehyde + NADP+ + H2O <=> L-Glutamate + NADPH + H+ (R13148, EC 1.2.1.88). Catalysed by RHH-type transcriptional regulator, proline utilization regulon repressor / proline dehydrogenase / delta 1-pyrroline-5-carboxylate dehydrogenase: J4E96_04130.

Reaction sequence 3
1. L-Ornithine <=> L-Glutamate 5-semialdehyde. L-Ornithine + 2-Oxoglutarate <=> L-Glutamate 5-semialdehyde + L-Glutamate (R00667, EC 2.6.1.13). Catalysed by ornithine--oxo-acid transaminase: rocD (J4E96_16895).
2. L-Glutamate 5-semialdehyde <=> (S)-1-Pyrroline-5-carboxylate. L-Glutamate 5-semialdehyde <=> (S)-1-Pyrroline-5-carboxylate + H2O (R03314). Non-enzymatic.
3. (S)-1-Pyrroline-5-carboxylate <=> L-Proline. L-Proline + NAD+ <=> (S)-1-Pyrroline-5-carboxylate + NADH + H+ (R01248, EC 1.5.1.2). Catalysed by pyrroline-5-carboxylate reductase: J4E96_18080. Alternatively: Reaction R01251 (J4E96_18080), as in step 4 of reaction sequence 1.
4. L-Proline => (S)-1-Pyrroline-5-carboxylate. Reaction R01253 (J4E96_04130), as in step 1 of reaction sequence 2.

Further reactions
  L-Arginine => L-Ornithine. L-Arginine + 2 H2O <=> L-Ornithine + CO2 + 2 Ammonia (R13308, EC 3.5.3.27). Catalysed by arginine dihydrolase: J4E96_16890.
  4-Guanidinobutanamide => 4-Guanidinobutanoate. 4-Guanidinobutanamide + H2O <=> 4-Guanidinobutanoate + Ammonia (R03180, EC 3.5.1.4). Catalysed by amidase: J4E96_12660.
  L-Glutamate 5-semialdehyde => L-Glutamate. L-Glutamate 5-semialdehyde + NAD+ + H2O <=> L-Glutamate + NADH + H+ (R00245, EC 1.2.1.88). Catalysed by RHH-type transcriptional regulator, proline utilization regulon repressor / proline dehydrogenase / delta 1-pyrroline-5-carboxylate dehydrogenase: J4E96_04130.
  (S)-1-Pyrroline-5-carboxylate => L-Glutamate. (S)-1-Pyrroline-5-carboxylate + NAD+ + 2 H2O <=> L-Glutamate + NADH + H+ (R00707, EC 1.2.1.88). Catalysed by RHH-type transcriptional regulator, proline utilization regulon repressor / proline dehydrogenase / delta 1-pyrroline-5-carboxylate dehydrogenase: J4E96_04130.
  L-1-Pyrroline-3-hydroxy-5-carboxylate => Hydroxyproline. Hydroxyproline + NAD+ <=> L-1-Pyrroline-3-hydroxy-5-carboxylate + NADH + H+ (R03291, EC 1.5.1.2). Catalysed by pyrroline-5-carboxylate reductase: J4E96_18080.
  L-1-Pyrroline-3-hydroxy-5-carboxylate => Hydroxyproline. Hydroxyproline + NADP+ <=> L-1-Pyrroline-3-hydroxy-5-carboxylate + NADPH + H+ (R03293, EC 1.5.1.2). Catalysed by pyrroline-5-carboxylate reductase: J4E96_18080.
  L-4-Hydroxyglutamate semialdehyde => L-erythro-4-Hydroxyglutamate. L-erythro-4-Hydroxyglutamate + NADH + H+ <=> L-4-Hydroxyglutamate semialdehyde + NAD+ + H2O (R05051, EC 1.2.1.88). Catalysed by RHH-type transcriptional regulator, proline utilization regulon repressor / proline dehydrogenase / delta 1-pyrroline-5-carboxylate dehydrogenase: J4E96_04130.
  L-erythro-4-Hydroxyglutamate => (4R)-4-Hydroxy-2-oxoglutarate. L-erythro-4-Hydroxyglutamate + 2-Oxoglutarate <=> (4R)-4-Hydroxy-2-oxoglutarate + L-Glutamate (R05052, EC 2.6.1.1). Catalysed by aspartate aminotransferase: J4E96_17645.
  L-1-Pyrroline-3-hydroxy-5-carboxylate => L-erythro-4-Hydroxyglutamate. L-1-Pyrroline-3-hydroxy-5-carboxylate + NAD+ + 2 H2O <=> L-erythro-4-Hydroxyglutamate + NADH + H+ (R04444, EC 1.2.1.88). Catalysed by RHH-type transcriptional regulator, proline utilization regulon repressor / proline dehydrogenase / delta 1-pyrroline-5-carboxylate dehydrogenase: J4E96_04130.
  L-1-Pyrroline-3-hydroxy-5-carboxylate => L-erythro-4-Hydroxyglutamate. L-1-Pyrroline-3-hydroxy-5-carboxylate + NADP+ + 2 H2O <=> L-erythro-4-Hydroxyglutamate + NADPH + H+ (R04445, EC 1.2.1.88). Catalysed by RHH-type transcriptional regulator, proline utilization regulon repressor / proline dehydrogenase / delta 1-pyrroline-5-carboxylate dehydrogenase: J4E96_04130.

The pathway described above: Arginine and proline metabolism - Pengzhenrongella sicca
KEGG pathway psic00330
Class: Metabolism > Amino acid metabolism

Modules complete in this genome
  Proline biosynthesis, glutamate => proline (M00015)
  Proline degradation, proline => glutamate (M00970)
